# RALY
Organism: Homo sapiens
Evidence: text mining, prediction, high-throughput screens or automatic expansion of pathway diagrams; not curated as such by hand
Identifier: Q9UKM9
Protein name: RNA-binding protein Raly

Text-mined or predicted regulation:
Transcription factors without a cited paper, each regulates transcription of RALY: CEBPA, CTCF, EGR1, ETS1, GATA3, HNF4A, MITF, PRDM14, SOX2, STAT1, TFAP2C, VDR [PAZAR, DoRothEA confidence D]; E2F1, ELK1, ELK4, GABPA, SRF [ReMap, DoRothEA confidence D]; E2F4 [JASPAR, PAZAR, DoRothEA confidence C]; EP300, TAF1 [ENCODE-proximal]; FOXA1 [ENCODE-proximal, PAZAR, DoRothEA confidence D]